# Dilated cardiomyopathy - Galeopterus variegatus (Sunda flying lemur)
KEGG pathway gvr05414
Organism: Galeopterus variegatus (Sunda flying lemur) (Eukaryotes > Animals > Mammals > Dermoptera)
Genes are placed on KEGG's reference pathway by orthology. The organism may not use every step.
Class: Human Diseases > Cardiovascular disease

[Interactions and regulation (reference wiring, genes placed by orthology)]
  LAMA2/LAMA1 binds DAG1.
  DAG1 binds DAG1.
  DAG1 binds the complex of SGCG/SGCZ + SGCB + SGCA/SGCE.
  103583500 [IGH] group (103583500 [IGH], 103606671 [IGH], 103607357 [IGH], 103609769 [IGH]) activates ADRB1.
  ADRB1 activates GNAS/103608866 [GNAS].
  GNAS/103608866 [GNAS] activates ADCY1 group (ADCY1, ADCY2, ADCY3, ADCY4, ADCY5, ADCY6, ADCY7, ADCY8, ADCY9, 103583204 [ADCY7]).
  ADCY1 group activates 3',5'-Cyclic AMP.
  3',5'-Cyclic AMP activates PRKACA/PRKACB.
  PRKACA/PRKACB activates CACNA1C group (CACNA1C, CACNA1F, CACNA1S, CACNB1, CACNB2, CACNB3, CACNB4, CACNA2D1, CACNA2D2, CACNA2D4, CACNG1, CACNG2, CACNG3, CACNG5, CACNG6, CACNG7, CACNG8, 103603077 [CACNA1D], 103603645 [CACNA2D3], 103581745 [CACNG4], 103610657 [CACNG4]) and RYR2 by phosphorylation.
  PRKACA/PRKACB inhibits PLN by phosphorylation.
  PLN inhibits ATP2A3/ATP2A2/ATP2A1.
  The complex of ITGA1 group (ITGA1, ITGA2, ITGA2B, ITGA3, ITGA5, ITGA7, ITGA8, ITGA10, ITGAV, 103592980 [ITGA4], 103600955 [ITGA6], 103610734 [ITGA11], 103606818 [ITGAV]) + ITGB1 group (ITGB1, ITGB3, ITGB4, ITGB5, ITGB6, ITGB7, ITGB8) binds ACTG1/103593038 [ACTB_G1].
  SSPN binds the complex of SGCG/SGCZ + SGCB + SGCA/SGCE.
  CAV3 binds NOS1.
  NOS1 binds the complex of SNTA1/SNTB1 + 103592846 [DTNA].
  TNNC1 binds TNNI3 and TNNT2.
  TNNT2 binds TNNI3 and TPM1 group (TPM1, TPM2, TPM3, TPM4).
  TNNI3 binds 103606831 [ACTC1].
  103606831 [ACTC1] binds TPM1 group and MYH6/MYH7.
  MYH6/MYH7 binds MYL3 and MYL2.
  MYBPC3 binds MYH6/MYH7.

[Genes]
  TNF (103592383): tumor necrosis factor [K03156]
  ADRB1 (103589135): beta-1 adrenergic receptor [K04141]
  PRKACA (103585135): cAMP-dependent protein kinase catalytic subunit alpha isoform X1 [K04345; EC 2.7.11.11]
  PRKACB (103589593): cAMP-dependent protein kinase catalytic subunit beta isoform X1 [K04345; EC 2.7.11.11]
  GNAS (103608810): guanine nucleotide-binding protein G(s) subunit alpha isoforms XLas isoform X1 [K04632]
  103608866: neuroendocrine secretory protein 55 [K04632]
  CACNA1C (103595029): voltage-dependent L-type calcium channel subunit alpha-1C [K04850]
  103603077: voltage-dependent calcium channel L type alpha-1D [K04851]
  CACNA1F (103602700): voltage-dependent L-type calcium channel subunit alpha-1F [K04853]
  CACNA1S (103597229): voltage-dependent L-type calcium channel subunit alpha-1S [K04857]
  CACNA2D1 (103586524): voltage-dependent calcium channel subunit alpha-2/delta-1 [K04858]
  CACNA2D2 (103593717): voltage-dependent calcium channel subunit alpha-2/delta-2 [K04859]
  103603645: voltage-dependent calcium channel alpha-2/delta-3 [K04860]
  CACNA2D4 (103590239): voltage-dependent calcium channel subunit alpha-2/delta-4 [K04861]
  CACNB1 (103591194): voltage-dependent L-type calcium channel subunit beta-1 isoform X1 [K04862]
  CACNB2 (103588190): voltage-dependent L-type calcium channel subunit beta-2 isoform X1 [K04863]
  CACNB3 (103588862): voltage-dependent L-type calcium channel subunit beta-3 isoform X1 [K04864]
  CACNB4 (103585423): voltage-dependent L-type calcium channel subunit beta-4 [K04865]
  CACNG1 (103582054): voltage-dependent calcium channel gamma-1 subunit [K04866]
  CACNG2 (103599709): voltage-dependent calcium channel gamma-2 subunit [K04867]
  CACNG3 (103600501): voltage-dependent calcium channel gamma-3 subunit [K04868]
  103581745: voltage-dependent calcium channel gamma-4 [K04869]
  103610657: voltage-dependent calcium channel gamma-4 [K04869]
  CACNG5 (103599846): voltage-dependent calcium channel gamma-5 subunit [K04870]
  CACNG6 (103599661): voltage-dependent calcium channel gamma-6 subunit isoform X1 [K04871]
  CACNG7 (103599662): voltage-dependent calcium channel gamma-7 subunit isoform X1 [K04872]
  CACNG8 (103599668): voltage-dependent calcium channel gamma-8 subunit [K04873]
  RYR2 (103587713): ryanodine receptor 2 isoform X1 [K04962]
  IGF1 (103601524): insulin-like growth factor I isoform X1 [K05459]
  LAMA2 (103587254): laminin subunit alpha-2 [K05637]
  LAMA1 (103605977): LOW QUALITY PROTEIN: laminin subunit alpha-1 [K05637]
  ACTG1 (103587384): actin, cytoplasmic 2 [K05692]
  103593038: actin, cytoplasmic 1 [K05692]
  ITGB1 (103601646): integrin beta-1 [K05719]
  SLC8A1 (103589902): sodium/calcium exchanger 1 [K05849]
  SLC8A3 (103595309): sodium/calcium exchanger 3 [K05849]
  SLC8A2 (103601614): sodium/calcium exchanger 2 [K05849]
  PLN (103599165): phospholamban [K05852]
  ATP2A3 (103587272): LOW QUALITY PROTEIN: sarcoplasmic/endoplasmic reticulum calcium ATPase 3 [K05853; EC 7.2.2.10]
  ATP2A2 (103588685): LOW QUALITY PROTEIN: sarcoplasmic/endoplasmic reticulum calcium ATPase 2 [K05853; EC 7.2.2.10]
  ATP2A1 (103595592): sarcoplasmic/endoplasmic reticulum calcium ATPase 1 [K05853; EC 7.2.2.10]
  TNNC1 (103590352): troponin C, slow skeletal and cardiac muscles [K05865]
  DAG1 (103589551): dystroglycan [K06265]
  ITGA2B (103606240): integrin alpha-IIb [K06476]
  ITGA1 (103591125): integrin alpha-1 [K06480]
  ITGA2 (103591124): integrin alpha-2 [K06481]
  ITGA3 (103589765): integrin alpha-3 isoform X1 [K06482]
  103592980: integrin alpha-4-like [K06483]
  ITGA5 (103603577): integrin alpha-5 [K06484]
  103600955: integrin alpha-6 [K06485]
  ITGAV (103604851): integrin alpha-V [K06487]
  103606818: integrin alpha-V-like [K06487]
  ITGB3 (103603628): integrin beta-3 [K06493]
  ITGB4 (103585197): integrin beta-4 [K06525]
  ITGA7 (103599053): integrin alpha-7 isoform X1 [K06583]
  ITGA8 (103586296): integrin alpha-8 [K06584]
  ITGA10 (103595867): integrin alpha-10 [K06586]
  103610734: integrin alpha 11 [K06587]
  ITGB5 (103594431): integrin beta-5 [K06588]
  ITGB6 (103582319): integrin beta-6 [K06589]
  ITGB7 (103592221): integrin beta-7 [K06590]
  ITGB8 (103590521): integrin beta-8 isoform X1 [K06591]
  103583500: immunoglobulin heavy chain [K06856]
  103606671: immunoglobulin heavy chain [K06856]
  103607357: immunoglobulin heavy chain [K06856]
  103609769: immunoglobulin heavy chain [K06856]
  DES (103596778): desmin [K07610]
  ADCY1 (103599611): adenylate cyclase type 1 [K08041; EC 4.6.1.1]
  ADCY2 (103597918): adenylate cyclase type 2 [K08042; EC 4.6.1.1]
  ADCY3 (103588815): adenylate cyclase type 3 [K08043; EC 4.6.1.1]
  ADCY4 (103590144): adenylate cyclase type 4 isoform X1 [K08044; EC 4.6.1.1]
  ADCY5 (103588664): adenylate cyclase type 5 [K08045; EC 4.6.1.1]
  ADCY6 (103588863): adenylate cyclase type 6 [K08046; EC 4.6.1.1]
  103583204: adenylate cyclase type 7-like [K08047; EC 4.6.1.1]
  ADCY7 (103594947): adenylate cyclase type 7 [K08047; EC 4.6.1.1]
  ADCY8 (103591872): adenylate cyclase type 8 [K08048; EC 4.6.1.1]
  ADCY9 (103591384): adenylate cyclase type 9 [K08049; EC 4.6.1.1]
  TPM3 (103607884): tropomyosin alpha-3 chain isoform X1 [K09290]
  AGT (103605394): angiotensinogen isoform X1 [K09821]
  MYL2 (103605741): LOW QUALITY PROTEIN: myosin regulatory light chain 2, ventricular/cardiac muscle isoform [K10351]
  TPM1 (103599454): tropomyosin alpha-1 chain isoform X1 [K10373]
  TPM2 (103594551): tropomyosin 2 [K10374]
  TPM4 (103603073): tropomyosin 4 [K10375]
  TNNI3 (103594698): troponin I, cardiac muscle [K12044]
  TNNT2 (103590923): troponin T, cardiac muscle [K12045]
  103606831: actin, alpha cardiac muscle 1-like [K12314]
  SGCG (103599956): gamma-sarcoglycan [K12564]
  SGCA (103589769): alpha-sarcoglycan [K12565]
  SGCB (103602625): beta-sarcoglycan [K12566]
  TTN (103585939): titin [K12567; EC 2.7.11.1]
  MYBPC3 (103592090): myosin-binding protein C, cardiac-type [K12568]
  103610416: emerin-like [K12569]
  LMNA (103588864): lamin [K12641]
  MYL3 (103591235): myosin light chain 3 [K12749]
  CAV3 (103610798): caveolin-3 [K12959]
  NOS1 (103593457): nitric oxide synthase, brain [K13240; EC 1.14.13.39]
  103599185: transforming growth factor beta-1 [K13375]
  103599191: transforming growth factor beta-1 [K13375]
  TGFB2 (103604625): transforming growth factor beta-2 isoform X1 [K13376]
  TGFB3 (103585960): transforming growth factor beta-3 [K13377]
  MYH6 (103585584): myosin heavy chain 6/7 [K17751]
  MYH7 (103585585): myosin heavy chain 6/7 [K17751]
  SSPN (103597272): sarcospan [K22194]
  SNTA1 (103586857): alpha-syntrophin [K24063]
  SNTB1 (103596072): beta-syntrophin [K24064]
  103592846: dystrobrevin alpha [K26998]
  SGCE (103589636): epsilon-sarcoglycan [K27061]
  SGCZ (103596505): zeta-sarcoglycan [K27062]
